# Monobactam biosynthesis - Butyricimonas faecihominis
KEGG pathway bfh00261
Organism: Butyricimonas faecihominis (Prokaryotes > Bacteria > Bacteroidota > Butyricimonas)
Derived from the reference map by orthology, which does not show that the pathway is active here.
Class: Metabolism > Biosynthesis of other secondary metabolites

Reactions
  L-Aspartate => 4-Phospho-L-aspartate. ATP + L-Aspartate <=> ADP + 4-Phospho-L-aspartate (R00480, EC 2.7.2.4). Catalysed by aspartate kinase: F1611_11570, F1611_14790.
  Pyruvate + L-Aspartate 4-semialdehyde => (2S,4S)-4-Hydroxy-2,3,4,5-tetrahydrodipicolinate. L-Aspartate 4-semialdehyde + Pyruvate <=> (2S,4S)-4-Hydroxy-2,3,4,5-tetrahydrodipicolinate + H2O (R10147, EC 4.3.3.7). Catalysed by 4-hydroxy-tetrahydrodipicolinate synthase: F1611_11715.
  (2S,4S)-4-Hydroxy-2,3,4,5-tetrahydrodipicolinate => 2,3,4,5-Tetrahydrodipicolinate. 2,3,4,5-Tetrahydrodipicolinate + NAD+ + H2O <=> (2S,4S)-4-Hydroxy-2,3,4,5-tetrahydrodipicolinate + NADH + H+ (R04198, EC 1.17.1.8). Catalysed by 4-hydroxy-tetrahydrodipicolinate reductase: dapB (F1611_05265).
  (2S,4S)-4-Hydroxy-2,3,4,5-tetrahydrodipicolinate => 2,3,4,5-Tetrahydrodipicolinate. 2,3,4,5-Tetrahydrodipicolinate + NADP+ + H2O <=> (2S,4S)-4-Hydroxy-2,3,4,5-tetrahydrodipicolinate + NADPH + H+ (R04199, EC 1.17.1.8). Catalysed by 4-hydroxy-tetrahydrodipicolinate reductase: dapB.

Other genes on the map
  F1611_18705: aspartate-semialdehyde dehydrogenase [K00133; EC 1.2.1.11]
